Chromatin organisation > DNA methylation > ROS1-mediated DNA demethylation > ROS1-recruitment complex > transposon-derived factor HDP1
Helianthus annuus, MapMan bin assignment (PLAZA 5.0)

Identifier: 12.5.3.2.4
Parent bin: Chromatin organisation > DNA methylation > ROS1-mediated DNA demethylation > ROS1-recruitment complex

Genes assigned to this bin (1):
- HanXRQChr14g0456751
